Organism: Thomasclavelia cocleata. Proteins placed by automatic annotation (unreviewed entries).

Sub-pathway: CDP-diacylglycerol from sn-glycerol 3-phosphate
Step 3 of 3: phosphatidate cytidylyltransferase (EC 2.7.7.41). Genes: SAMN04489758_101216 (A0A1I0BRN5)
  a 1,2-diacyl-sn-glycero-3-phosphate + CTP + H(+) = a CDP-1,2-diacyl-sn-glycerol + diphosphate [RHEA:16229]

Pathway: CDP-diacylglycerol biosynthesis (phospholipid metabolism) in Thomasclavelia cocleata.
